Regulon: SOC1 targets (part 4 of 5)
Species: Arabis alpina
Database: PlantRegMap
Transcription factor gene: AALP_AA4G246000
Method: promoter scan with the factor's binding motif, no further support

Genes with the motif in their promoter, continued:
AALP_AA1G201000, AALP_AA4G127400, AALP_AA3G372700, AALP_AA1G314600, AALP_AA8G026500, AALP_AA3G247300, AALP_AA1G249100, AALP_AA3G138700, AALP_AA2G075600, AALP_AA7G206900, AALP_AA2G122800, AALP_AA7G015400, AALP_AA3G041200, AALP_AA4G018900, AALP_AA8G319700, AALP_AA1G101800, AALP_AA7G277600, AALP_AAs47289U000500, AALP_AA2G062000, AALP_AA6G337300, AALP_AA2G126600, AALP_AA3G192900, AALP_AA5G286600, AALP_AA4G229100, AALP_AA6G196500,
AALP_AA3G015500, AALP_AA4G150900, AALP_AA4G157900, AALP_AA8G413500, AALP_AA3G330200, AALP_AA1G171000, AALP_AA8G250900, AALP_AAs66747U001400, AALP_AA8G041400, AALP_AA2G011400, AALP_AA8G051400, AALP_AA3G074800, AALP_AA6G260600, AALP_AA3G258700, AALP_AA4G263700, AALP_AA7G037100, AALP_AAs65278U000400, AALP_AA8G235900, AALP_AA6G045200, AALP_AA3G130300, AALP_AA7G127200, AALP_AA3G248100, AALP_AA7G182500, AALP_AA8G216000, AALP_AA1G204400,
AALP_AA6G108500, AALP_AA3G134200, AALP_AA7G035400, AALP_AAs68481U000100, AALP_AAs48179U000400, AALP_AAs53925U000300, AALP_AA2G175000, AALP_AAs67875U000300, AALP_AA7G040900, AALP_AA1G082500, AALP_AA3G105300, AALP_AAs38924U000200, AALP_AA7G247500, AALP_AA2G247200, AALP_AAs71535U000100, AALP_AA7G097200, AALP_AA8G370200, AALP_AA1G259800, AALP_AA5G224200, AALP_AA3G174600, AALP_AA1G256500, AALP_AA6G142900, AALP_AA4G036200, AALP_AA7G041800, AALP_AA1G200800,
AALP_AA3G171000, AALP_AA3G253300, AALP_AAs70543U000100, AALP_AA8G329100, AALP_AA8G096800, AALP_AA7G053600, AALP_AA7G158900, AALP_AA6G044300, AALP_AAs66918U000700, AALP_AA4G179500, AALP_AA8G178900, AALP_AA2G078900, AALP_AA6G278500, AALP_AA1G148700, AALP_AA3G276800, AALP_AA1G047600, AALP_AA4G203700, AALP_AA4G162000, AALP_AA7G228600, AALP_AA7G250300, AALP_AA7G095100, AALP_AA2G165000, AALP_AA3G159200, AALP_AA6G171600, AALP_AA8G298400,
AALP_AA8G301400, AALP_AA6G317000, AALP_AA1G015400, AALP_AA5G245100, AALP_AA1G276000, AALP_AA1G131300, AALP_AAs71746U000200, AALP_AA6G245900, AALP_AA2G076700, AALP_AA5G075400, AALP_AA3G206200, AALP_AA5G098400, AALP_AAs46524U000100, AALP_AA1G083200, AALP_AA8G428900, AALP_AA4G248600, AALP_AA7G058700, AALP_AA2G214300, AALP_AA4G031200, AALP_AA5G063500, AALP_AA8G029800, AALP_AA5G007700, AALP_AA3G019600, AALP_AA7G133500, AALP_AA3G218800,
GATA, AALP_AA7G093700, AALP_AA4G037800, AALP_AA6G354700, AALP_AA1G288400, AALP_AA3G105200, AALP_AA8G009000, AALP_AA3G376900, AALP_AA5G188400, AALP_AA7G209400, AALP_AA4G204000, AALP_AA6G267800, AALP_AA7G100500, AALP_AA1G159000, AALP_AA6G040000, AALP_AA1G295500, AALP_AA8G309600, AALP_AA1G122100, AALP_AA1G338100, AALP_AA4G267400, AALP_AAs57819U000300, AALP_AA1G273300, AALP_AA7G105200, AALP_AA1G151600, AALP_AA1G003000,
AALP_AAs51263U000400, AALP_AA3G335600, AALP_AAs56274U000100, AALP_AA5G287600, AALP_AA3G358200, AALP_AA8G321500, AALP_AA6G088400, AALP_AA6G156600, AALP_AA7G113600, AALP_AA8G448900, AALP_AAs51321U000500, AALP_AA5G055200, AALP_AA4G132500, AALP_AAs54771U000100, AALP_AA8G331100, AALP_AA6G019000, AALP_AA1G101500, AALP_AA7G189700, AALP_AAs56218U000100, AALP_AA6G335400, AALP_AA4G139400, AALP_AAs63180U000100, AALP_AA1G089000, AALP_AA8G150300, AALP_AA8G139600,
AALP_AA3G303800, AALP_AA2G167100, AALP_AA8G179100, AALP_AA3G135200, AALP_AA6G168000, AALP_AA3G348100, AALP_AA1G074800, AALP_AA1G028600, AALP_AA8G108800, AALP_AA1G246300, AALP_AA2G122300, AALP_AA7G061600, AALP_AA7G184800, AALP_AA2G022300, AALP_AA3G157900, AALP_AA1G062700, AALP_AA8G008100, AALP_AA1G325500, AALP_AA2G244300, AALP_AA3G257300, AALP_AA7G194500, AALP_AA8G359000, AALP_AA7G139900, AALP_AA2G079300, AALP_AA8G297100,
AALP_AA7G264100, AALP_AA3G050400, AALP_AA4G028400, AALP_AA5G179800, AALP_AA1G057200, AALP_AA8G503900, AALP_AA6G025300, AALP_AA4G112400, AALP_AA5G114100, AALP_AAs64483U000200, AALP_AA4G231200, AALP_AA8G411900, AALP_AA8G081000, AALP_AA5G106200, AALP_AA3G213800, AALP_AA8G490800, AALP_AA5G201200, AALP_AA6G278100, AALP_AA3G184900, AALP_AA4G108100, AALP_AAs49046U000100, AALP_AAs63758U000300, AALP_AAs39051U000100, AALP_AA2G146700, AALP_AA8G223600,
AALP_AA1G165400, AALP_AA5G042600, AALP_AA7G216900, AALP_AA5G279300, AALP_AA6G228000, AALP_AA1G279700, AALP_AA8G183200, AALP_AAs55566U000100, AALP_AA3G286900, AALP_AA5G175100, AALP_AA8G086300, AALP_AA3G276500, AALP_AA5G224700, AALP_AA6G054300, AALP_AA5G271700, AALP_AA1G203400, AALP_AA2G093500, AALP_AA6G192600, AALP_AA2G019100, AALP_AA8G352000, AALP_AA2G208400, AALP_AA8G101700, AALP_AA7G036900, AALP_AA1G172900, AALP_AA8G477400,
AALP_AA1G307000, AALP_AA3G057500, AALP_AA3G164200, AALP_AA6G133000, AALP_AA8G476100, AALP_AA8G042800, AALP_AA6G146000, AALP_AA1G146700, AALP_AAs40315U000100, AALP_AA3G303500, AALP_AA6G190000, AALP_AA8G358000, AALP_AA3G148400, AALP_AA2G118700, AALP_AA7G062400, AALP_AA8G324600, AALP_AA4G223500, AALP_AA2G236100, AALP_AA5G136100, AALP_AA5G143000, AALP_AAs63292U000100, AALP_AA2G032400, AALP_AA5G031900, AALP_AA2G182000, AALP_AA1G116900,
AALP_AA4G143900, AALP_AA4G097900, AALP_AA8G340300, AALP_AA1G063500, AALP_AA6G006200, AALP_AAs51353U000500, AALP_AA5G124200, AALP_AA8G169400, AALP_AA8G128700, AALP_AA7G115800, AALP_AA4G117800, AALP_AA4G206900, AALP_AA4G214500, AALP_AAs72648U000100, AALP_AA3G368200, AALP_AA5G167600, AALP_AA5G252200, AALP_AA5G154100, AALP_AA5G234100, AALP_AA6G354000, AALP_AA7G096700, AALP_AA3G274800, AALP_AA3G019000, AALP_AA8G505300, AALP_AA3G185000,
AALP_AA1G071000, AALP_AA3G352600, AALP_AA5G117400, AALP_AA8G262600, AALP_AA8G308500, AALP_AA5G118100, AALP_AAs48794U000200, AALP_AA2G257500, AALP_AA1G010200, AALP_AA1G234400, AALP_AA3G345800, AALP_AA1G158900, AALP_AA6G242300, AALP_AA6G149600, AALP_AA7G127000, AALP_AA8G273500, AALP_AAs66306U000100, AALP_AA1G175300, AALP_AA6G338300, AALP_AA8G374200, AALP_AA5G200300, AALP_AA1G049400, AALP_AA1G261100, AALP_AA8G175400, AALP_AA5G150700,
AALP_AA8G144000, AALP_AA5G151500, AALP_AA8G078100, AALP_AAs40117U000100, AALP_AA8G463300, AALP_AA8G236400, AALP_AA1G264300, AALP_AA3G266900, AALP_AAs63555U000100, AALP_AA3G192200, AALP_AA5G183900, AALP_AA8G434300, AALP_AA6G268400, AALP_AA7G180500, AALP_AA3G229900, AALP_AA8G190900, AALP_AA1G088900, AALP_AA2G205800, AALP_AA1G110800, AALP_AA8G219500, AALP_AA4G020200, AALP_AA2G160900, AALP_AA2G230200, AALP_AA3G101200, AALP_AA8G398700,
AALP_AA2G232300, AALP_AA5G134100, AALP_AAs49657U000100, AALP_AA1G166500, AALP_AA4G051200, AALP_AA2G130900, AALP_AA1G029800, AALP_AA6G226000, AALP_AA5G145600, AALP_AA7G055600, AALP_AAs39041U000100, AALP_AA6G153200, AALP_AA5G217800, AALP_AA6G248000, AALP_AA7G176500, AALP_AA8G043600, AALP_AA6G336400, AALP_AA5G126500, AALP_AA6G285400, AALP_AA7G070700, AALP_AA7G271900, AALP_AA2G084400, AALP_AA3G301400, AALP_AA5G045600, AALP_AA3G233600,
AALP_AA7G021000, AALP_AA5G240800, AALP_AA1G033400, AALP_AA3G053300, AALP_AAs60744U000300, AALP_AA8G291900, AALP_AA3G063900, AALP_AA6G257900, AALP_AA2G149800, AALP_AA8G096000, AALP_AAs47082U000100, AALP_AA6G037700, AALP_AA7G043200, AALP_AA2G194600, AALP_AA8G342000, AALP_AA1G141600, AALP_AA1G314500, AALP_AA5G162300, AALP_AA3G297700, AALP_AA5G009700, AALP_AA6G233100, AALP_AA3G224100, AALP_AA2G145500, AALP_AA3G203400, AALP_AA1G161700,
AALP_AA3G063600, AALP_AA8G467400, AALP_AA1G072300, AALP_AA6G109100, AALP_AA7G264900, AALP_AA6G161300, AALP_AA5G162400, AALP_AA8G003400, AALP_AA8G425600, AALP_AA3G257400, AALP_AA8G047900, AALP_AA5G120500, AALP_AA7G241300, AALP_AA7G260600, AALP_AA3G167800, AALP_AA5G292000, AALP_AA6G065400, AALP_AA5G002000, AALP_AA1G085500, AALP_AA5G215800, AALP_AA5G293700, AALP_AA3G189300, AALP_AA2G119500, AALP_AA4G185100, AALP_AA8G514300,
AALP_AA6G198300, AALP_AA2G187100, AALP_AA2G106100, AALP_AA3G002900, AALP_AA6G007800, AALP_AA1G256600, AALP_AA5G121300, AALP_AAs66013U000100, SPL7, AALP_AA3G031900, AALP_AA4G015000, AALP_AA1G142000, AALP_AA6G187200, AALP_AA8G255400, AALP_AA6G150700, AALP_AA6G132000, AALP_AA6G340100, AALP_AA4G253900, AALP_AA7G241000, AALP_AA3G319900, AALP_AA6G192000, AALP_AA8G382300, AALP_AA6G336500, AALP_AA7G028600, AALP_AA4G122700,
AALP_AA4G174100, AALP_AA2G008600, AALP_AA5G230600, AALP_AA2G022400, AALP_AA4G236200, AALP_AA1G039200, AALP_AA5G228600, AALP_AA3G249800, AALP_AA1G299300, AALP_AA8G078400, AALP_AA3G037900, AALP_AA3G213600, AALP_AA6G188900, AALP_AA8G039500, AALP_AA3G167300, AALP_AA2G126200, AALP_AA1G009500, AALP_AA6G125400, AALP_AA4G149600, AALP_AA7G221500, AALP_AA2G134000, AALP_AA8G477300, AALP_AA6G337700, AALP_AA5G181500, AALP_AAs61615U000100,
AALP_AA7G063200, AALP_AA8G414800, AALP_AAs40594U000100, AALP_AA1G230800, AALP_AA5G061500, AALP_AA8G414000, AALP_AAs44946U000100, AALP_AA4G100400, AALP_AA8G404100, AALP_AA7G044200, AALP_AA4G205600, AALP_AA1G279600, AALP_AA4G039100, AALP_AA6G153000, AALP_AA6G231000, AALP_AA2G150300, AALP_AA5G254400, AALP_AA5G131400, AALP_AA2G236000, AALP_AAs41372U000200, AALP_AA7G123700, AALP_AA6G199500, AALP_AA7G275300, AALP_AAs48833U000100, AALP_AA4G072500,
AALP_AA8G433400, AALP_AA1G270900, AALP_AA3G362200, AALP_AA8G119500, AALP_AA1G226000, AALP_AA8G163400, AALP_AA5G169300, AALP_AA6G197000, AALP_AA8G184100, AALP_AA5G233500, AALP_AA8G328700, AALP_AA2G112900, AALP_AA7G024500, AALP_AA3G100900, AALP_AA1G153100, AALP_AA8G166100, AALP_AA4G102900, AALP_AA8G128600, AALP_AA3G113900, AALP_AAs49292U000100, AALP_AA6G073100, AALP_AAs65781U000100, AALP_AA3G093100, AALP_AA1G245700, AALP_AA6G179100,
AALP_AA3G094900, AALP_AA1G288200, AALP_AA6G060100, AALP_AA3G049900, AALP_AA1G069500, AALP_AA8G422500, AALP_AA4G143500, AALP_AA4G037700, AALP_AA7G122100, AALP_AA6G053700, AALP_AA7G083900, AALP_AA1G319300, AALP_AA4G180000, AALP_AA5G263700, AALP_AA3G374300, AALP_AA6G218400, AALP_AAs63571U000600, AALP_AA3G309600, AALP_AA2G132800, AALP_AA5G030000, AALP_AA3G092900, AALP_AA3G317300, AALP_AAs68934U000300, AALP_AA3G245400, AALP_AA8G287200,
AALP_AA3G337800, AALP_AA5G026200, AALP_AA1G045400, AALP_AA6G025000, AALP_AAs60985U000100, AALP_AA4G175800, AALP_AA8G437000, AALP_AA7G169300, AALP_AA5G130700, AALP_AA5G056200, AALP_AA3G215000, AALP_AA4G187100, AALP_AA6G278800, AALP_AA8G512100, AALP_AA6G261300, AALP_AA7G094500, AALP_AA8G419300, AALP_AAs68745U000300, AALP_AA8G138800, AALP_AA3G313000, AALP_AA8G143400, AALP_AA7G070100, AALP_AA5G154900, AALP_AA8G357000, AALP_AA6G186200,
AALP_AA8G335200, AALP_AA5G047300, AALP_AA5G005900, AALP_AA3G067400, AALP_AA1G084800, AALP_AA3G224600, AALP_AA1G286400, AALP_AA8G155800, AALP_AA7G199500, AALP_AA6G127200, AALP_AA3G157700, AALP_AA2G100700, AALP_AA8G406600, AALP_AAs57259U000100, AALP_AA3G284900, AALP_AA7G194100, AALP_AAs39363U000300, AALP_AA8G380600, AALP_AA8G131500, AALP_AA6G037600, AALP_AA7G121500, AALP_AA8G131700, AALP_AA8G287800, AALP_AAs70435U000200, AALP_AA5G037300,
AALP_AA7G166600, AALP_AA8G206700, AALP_AA7G029200, AALP_AA1G269700, AALP_AA2G027500, AALP_AA5G169000, AALP_AA6G049800, AALP_AA7G064600, AALP_AA8G207600, AALP_AA4G062000, AALP_AA3G010500, AALP_AA5G130200, AALP_AA4G125700, AALP_AA7G036100, AALP_AA3G188200, AALP_AA7G169800, AALP_AA4G147700, AALP_AA8G497900, AALP_AA2G035400, AALP_AA8G296700, AALP_AA4G037500, AALP_AA8G236700, AALP_AA4G149100, AALP_AA1G117400, AALP_AA5G138100,
AALP_AA8G226600, AALP_AAs60231U000100, AALP_AA6G026600, AALP_AA6G046300, AALP_AA5G183300, AALP_AA7G158300, AALP_AA6G291300, AALP_AA3G178300, AALP_AA7G167100, AALP_AA8G369900, AALP_AA1G260800, AALP_AA3G273600, AALP_AA8G337300, AALP_AA3G090200, AALP_AA1G061900, AALP_AA7G006800, AALP_AA6G223500, AALP_AA5G107000, AALP_AA1G339500, AALP_AA1G130000, AALP_AA5G117700, AALP_AA7G145200, AALP_AA3G240200, AALP_AA8G438300, AALP_AA2G261500,
AALP_AA6G114900, AALP_AA4G035600, AALP_AA6G187500, AALP_AA5G185600, AALP_AA3G354800, AALP_AA2G129700, AALP_AA1G222100, AALP_AA3G021800, AALP_AA3G335700, AALP_AA5G183600, AALP_AA5G147300, AALP_AA4G056800, AALP_AA5G234900, AALP_AA6G043300, AALP_AA2G247700, AALP_AA1G075600, AALP_AA4G273000, AALP_AA5G134400, AALP_AA5G263500, AALP_AA5G241500, AALP_AA5G164600, AALP_AA7G112800, AALP_AA5G232900, AALP_AA1G013000, AALP_AA3G361000,
AALP_AA6G314700, AALP_AA5G105800, AALP_AA2G070800, AALP_AA8G368800, AALP_AA8G018700, AALP_AA1G007800, AALP_AA8G427100, AALP_AA5G181600, AALP_AA8G174700, AALP_AA8G397400, AALP_AA7G082300, AALP_AA5G035500, AALP_AA8G016400, AALP_AA2G188800, AALP_AA3G334500, AALP_AA4G251800, AALP_AA2G173500, AALP_AA4G053700, AALP_AA2G041300, AALP_AA2G168600, AALP_AA3G180900, AALP_AA2G017100, AALP_AA3G344700, AALP_AA3G128100, AALP_AA6G286800,
AALP_AA5G276200, AALP_AA6G320900, AALP_AA6G013300, AALP_AA3G334000, AALP_AA4G134700, AALP_AA5G287300, AALP_AA7G160300, AALP_AA4G029600, AALP_AA4G002800, AALP_AA4G001000, AALP_AA5G242800, AALP_AA4G187300, AALP_AAs71535U000400, AALP_AA8G154600, AALP_AA7G222800, AALP_AA6G327400, AALP_AA8G309400, AALP_AA5G081200, AALP_AA2G221100, AALP_AA5G043200, AALP_AA7G247600, AALP_AA2G205400, AALP_AA1G157600, AALP_AA4G006200, AALP_AA7G067100,
AALP_AA6G091500, AALP_AA7G197400, AALP_AA6G201500, AALP_AA8G190400, AALP_AA5G210200, AALP_AA2G001400, AALP_AA3G259600, AALP_AA7G253600, AALP_AA4G116100, AALP_AA5G265100, AALP_AA8G276400, AALP_AA3G201100, AALP_AA1G267900, AALP_AA5G028100, AALP_AA4G220300, AALP_AA1G270700, AALP_AA3G100000, AALP_AA1G327600, AALP_AA3G262200, AALP_AA3G355600, AALP_AA3G252900, AALP_AA4G162600, AALP_AA8G020900, AALP_AA2G082700, AALP_AA7G094800,
AALP_AA6G012700, AALP_AA3G105600, AALP_AA6G126900, AALP_AAs50422U000200, AALP_AA3G187800, AALP_AA8G288400, AALP_AA6G074800, AALP_AA5G009500, AALP_AA8G121000, AALP_AA4G053000, AALP_AA7G137500, AALP_AA6G284800, AALP_AA2G226000, AALP_AA4G140000, AALP_AA8G490000, AALP_AA5G203800, AALP_AAs45037U000200, AALP_AA2G136400, AALP_AA6G274200, AALP_AA1G064700, AALP_AA5G190800, AALP_AA4G206300, AALP_AA5G136700, AALP_AAs63807U000200, AALP_AA5G058000,
AALP_AA8G033700, AALP_AA5G049100, AALP_AAs40302U000100, AALP_AA2G075000, AALP_AA1G038200, AALP_AA4G136300, AALP_AA8G244300, AALP_AA2G093200, AALP_AA4G192000, AALP_AA8G167900, AALP_AA2G189100, AALP_AA8G185200, AALP_AA8G507100, AALP_AA5G122400, AALP_AA5G050500, AALP_AA4G061400, AALP_AA1G150800, AALP_AA5G131500, AALP_AAs43016U000100, AALP_AA5G211300, AALP_AA8G069100, AALP_AA6G185100, AALP_AA3G190100, AALP_AA7G233200, AALP_AA3G240900,
AALP_AA4G250500, AALP_AA6G242700, AALP_AA6G145400, AALP_AA8G446700, AALP_AA1G271300, AALP_AA8G089900, AALP_AA8G347900, AALP_AA5G049500, AALP_AA8G002100, AALP_AA4G026800, AALP_AAs50253U001000, AALP_AA5G114300, AALP_AA4G199600, AALP_AA7G033600, AALP_AAs42753U000400, AALP_AA2G240400, AALP_AA2G089100, AALP_AA3G251900, AALP_AA8G281400, AALP_AA6G053200, AALP_AA8G237500, AALP_AAs66093U000100, AALP_AA8G356700, AALP_AA7G253900, AALP_AA3G023800,
AALP_AA3G202100, AALP_AA3G267700, AALP_AAs58827U000200, AALP_AA1G295400, AALP_AA5G153100, AALP_AA7G183100, AALP_AA1G194500, AALP_AA8G425800, AALP_AAs42556U000700, AALP_AAs52336U000200, AALP_AA3G175800, AALP_AA6G333000, AALP_AA6G234000, AALP_AA2G119300, AALP_AA3G336800, AALP_AA3G246800, AALP_AA8G246500, AALP_AA4G097800, AALP_AA7G047800, AALP_AA1G137600, AALP_AA3G197900, AALP_AA6G129500, AALP_AA8G353300, AALP_AA6G116100, AALP_AAs65178U000100,
AALP_AAs67164U000100, AALP_AA3G302300, AALP_AA7G260100, AALP_AA5G236500, AALP_AA8G270200, AALP_AA1G026800, AALP_AA7G231700, AALP_AA2G246700, AALP_AA4G272200, AALP_AA7G145700, AALP_AA3G338900, AALP_AA8G514700, AALP_AA8G011200, AALP_AAs42440U000100, AALP_AA8G342400, AALP_AA7G240200, AALP_AA5G280400, AALP_AA1G185600, AALP_AA1G012200, AALP_AA8G148500, AALP_AAs47561U000400, AALP_AA1G254800, AALP_AA5G135300, AALP_AA6G066900, AALP_AA2G014100,
AALP_AA5G160300, AALP_AAs65137U000100, AALP_AA2G034600, AALP_AAs65095U000100, AALP_AAs48021U000200, AALP_AA5G034200, AALP_AAs67435U000200, AALP_AA8G331600, AALP_AA7G131500, AALP_AA6G220900, AALP_AA1G199300, AALP_AA4G140600, AALP_AA6G106300, AALP_AA1G249400, AALP_AA7G067700, AALP_AA2G065300, AALP_AA1G095600, AALP_AA2G184100, AALP_AA3G305700, AALP_AA7G116100, AALP_AA8G441200, AALP_AA7G217900, AALP_AA5G069600, AALP_AA6G096400, AALP_AA4G077300,
AALP_AA5G121000, AALP_AA4G151300, AALP_AA3G274600, AALP_AA8G448600, AALP_AA6G272700, AALP_AA7G026200, AALP_AA4G116200, AALP_AA6G303800, AALP_AA2G048600, AALP_AA8G239500, AALP_AA3G002100, AALP_AA3G000300, AALP_AA5G193000, AALP_AA4G032200, AALP_AAs40868U000100, AALP_AA4G168200, AALP_AA4G077900, AALP_AA6G189600, AALP_AA3G102500, AALP_AA5G068900, AALP_AA1G306900, AALP_AA7G033200, AALP_AA6G347000, AALP_AA3G162500, AALP_AA3G140700,
AALP_AA4G042300, AALP_AA1G202900, AALP_AA3G332700, AALP_AA3G117600, AALP_AA5G184700, AALP_AA3G052500, AALP_AA4G171700, AALP_AA1G262800, AALP_AA6G053100, AALP_AAs56295U000100, AALP_AA6G016000, AALP_AA8G489800, AALP_AA2G104100, AALP_AA4G227300, AALP_AA8G485000, AALP_AA4G114400, AALP_AAs46448U000100, AALP_AA4G026700, AALP_AA7G074100, AALP_AA7G133800, AALP_AA3G326500, AALP_AA1G311700, AALP_AA1G056000, AALP_AAs69897U000100, AALP_AA2G211400,
AALP_AA4G012200, AALP_AA7G091500, AALP_AA5G244800, AALP_AA8G208900, AALP_AA1G094900, AALP_AA6G056300, AALP_AA5G102700, AALP_AA3G240300, AALP_AA4G172800, AALP_AA6G112500, AALP_AA7G223000, AALP_AA5G139900, AALP_AA7G089700, AALP_AA5G134900, AALP_AA4G031800, AALP_AA3G019400, AALP_AA2G030400, AALP_AA2G163100, AALP_AA8G045700, AALP_AAs51353U000200, AALP_AA8G265600, AALP_AA2G165100, AALP_AA2G226200, AALP_AAs59619U000200, AALP_AA5G229400,
AALP_AA3G257000, AALP_AA1G150700, AALP_AA1G285200, AALP_AA5G110400, AALP_AA2G205900, AALP_AA5G073700, AALP_AA3G269800, AALP_AA6G082000, AALP_AA7G027600, AALP_AA4G131000, AALP_AA8G338600, AALP_AA1G014600, AALP_AA2G065600, AALP_AA4G137400, AALP_AA6G317700, AALP_AA6G154600, AALP_AA6G168600, AALP_AA8G384800, AALP_AA6G130500, AALP_AA7G239100, AALP_AA4G007700, AALP_AA3G312300, AALP_AA6G046100, AALP_AA5G187700, AALP_AAs57819U000100,
AALP_AA7G237800, AALP_AAs40503U000400, AALP_AA1G232400, AALP_AA7G205600, AALP_AA6G177400, AALP_AA8G456000, AALP_AA8G092600, AALP_AA1G315100, AALP_AA3G344100, AALP_AA3G008600, AALP_AA7G077400, AALP_AA2G070100, AALP_AA1G137000, AALP_AA1G144700, AALP_AA6G136500, AALP_AA1G135700, AALP_AA6G275000, AALP_AA5G206500, AALP_AA1G270300, AALP_AA5G013500, AALP_AA2G154500, AALP_AA3G229200, AALP_AA6G192800, AALP_AA8G326800, AALP_AA4G269700,
AALP_AA7G237900, AALP_AA6G350100, AALP_AA8G115800, AALP_AA1G258900, AALP_AA8G499400, AALP_AA5G210000, AALP_AA1G033100, AALP_AAs66918U001100, AALP_AA3G337000, AALP_AA5G179700, AALP_AA6G260800, AALP_AA1G171400, AALP_AA6G150900, AALP_AA6G154800, AALP_AA5G000300, AALP_AA3G181400, AALP_AAs46761U000100, AALP_AA4G004900, AALP_AA3G114600, AALP_AA5G061100, AALP_AA8G517300, AALP_AA5G158900, AALP_AA4G159900, AALP_AA8G302500, AALP_AA8G292400,
AALP_AA8G497500, AALP_AA8G069900, AALP_AA1G309300, AALP_AA5G092200, AALP_AA6G205600, AALP_AAs53909U000100, AALP_AA6G349000, AALP_AAs50902U000100, AALP_AA2G064400, AALP_AA6G128400, AALP_AA8G198000, AALP_AAs51321U000400, AALP_AAs43532U000200, AALP_AA3G230400, AALP_AA1G335900, AALP_AA3G265300, AALP_AA6G028200, AALP_AA1G138800, AALP_AA6G079600, AALP_AA6G295000, AALP_AA8G443300, AALP_AA8G154100, AALP_AA8G185400, TFL1, AALP_AA6G308000,
AALP_AA5G037500, AALP_AA5G173100, AALP_AA8G238100, AALP_AA6G315300, AALP_AA8G192900, AALP_AA8G083400, AALP_AA5G250600, AALP_AA7G248400, AALP_AA8G412800, AALP_AA6G282900, AALP_AA3G313900, AALP_AA6G190900, AALP_AA2G245100, AALP_AA1G002000, AALP_AA5G017100, AALP_AAs72347U000100, AALP_AA2G206700, AALP_AA2G122900, AALP_AA4G005700, AALP_AA1G265100, AALP_AA6G312000, AALP_AA8G060600, AALP_AAs58075U000100, AALP_AA1G325700, AALP_AA6G127300,
AALP_AA8G136400, AALP_AA6G289300, AALP_AA5G072400, AALP_AA6G354400, AALP_AA4G154400, AALP_AA8G373000, AALP_AA1G082900, AALP_AA6G137600, AALP_AA8G357900, AALP_AA7G222400, AALP_AA5G170200, AALP_AA7G097300, AALP_AA4G185600, AALP_AA7G210000, AALP_AA6G168100, AALP_AA8G261500, AALP_AA4G049000, AALP_AA8G399000, AALP_AA8G296500, AALP_AA2G218400, AALP_AAs60498U000200, AALP_AA1G013700, AALP_AA1G247800, AALP_AA1G197200, AALP_AA8G177700,
AALP_AA5G224400, AALP_AAs44594U000200, AALP_AA6G066300, AALP_AA1G280000, AALP_AA6G321000, AALP_AA8G305200, AALP_AA8G421900, AALP_AA8G484200, AALP_AA4G021700, AALP_AA4G164000, AALP_AA8G427800, AALP_AA3G188900, AALP_AA6G283600, AALP_AA1G132300, AALP_AA6G257300, AALP_AA3G234300, AALP_AA3G374000, AALP_AA4G158000, AALP_AA6G225500, AALP_AA8G157500, AALP_AA1G198400, AALP_AAs64569U000200, AALP_AA8G145200, AALP_AA1G069900, AALP_AA3G148800,
AALP_AA8G239100, AALP_AA6G135500, AALP_AAs49363U000200, AALP_AA3G013300, AALP_AA1G192700, AALP_AA7G277800, AALP_AA5G166700, AALP_AA6G042800, AALP_AA7G027200, AALP_AA4G213600, AALP_AA1G145800, AALP_AA5G197400, AALP_AA5G114500, AALP_AA6G172400, AALP_AA8G376700, AALP_AA2G019500, AALP_AA4G166000, AALP_AA3G277500, AALP_AA3G119600, AALP_AA7G154300, AALP_AAs51720U000500, AALP_AA5G234400, AALP_AA1G065400, AALP_AA6G000900, AALP_AA1G251100,
AALP_AA3G000700, AALP_AA5G229900, AALP_AA6G170300, AALP_AA1G184900, AALP_AA1G210600, AALP_AA5G069900, AALP_AA4G124200, AALP_AA2G189600, AALP_AA6G025400, AALP_AA6G273700, AALP_AA5G246500, AALP_AA4G264600, AALP_AA1G057400, AALP_AA5G235600, AALP_AA6G004000, AALP_AA5G232200, AALP_AA3G160900, AALP_AA1G061300, AALP_AA4G046800, AALP_AA1G333300, AALP_AA1G123800, AALP_AA7G191900, AALP_AA6G302200, AALP_AA3G189800, AALP_AA5G239300,
AALP_AA6G119500, AALP_AA1G320900, AALP_AA6G019700, AALP_AA6G110200, AALP_AA1G308300, AALP_AA4G215800, AALP_AA2G122200, AALP_AA5G054400, AALP_AA5G169700, AALP_AAs62136U000100, AALP_AAs71412U000100, AALP_AA8G068200, AALP_AA1G025600, AALP_AA4G118700, AALP_AA4G267500, AALP_AA1G192300, AALP_AA8G371800, AALP_AA8G143500, AALP_AA3G220700, AALP_AA8G261300, AALP_AA3G131800, AALP_AA8G268600, AALP_AA8G069500, AALP_AA8G426600, AALP_AA6G327100,
AALP_AAs42301U000500, AALP_AA5G078600, AALP_AA1G259900, AALP_AA4G066000, GCP1, AALP_AA6G243200, AALP_AA6G124900, AALP_AA5G222100, AALP_AA1G048500, AALP_AA3G060800, AALP_AA3G123500, AALP_AA8G084900, AALP_AA7G047400, AALP_AA5G151100, AALP_AA1G076200, AALP_AA5G230500, AALP_AA6G008500, AALP_AA4G188000, AALP_AA4G031600, AALP_AA1G131900, AALP_AA8G169100, AALP_AA3G291200, AALP_AA1G338900, AALP_AA7G237200, AALP_AAs45999U000900,
AALP_AA3G020000, AALP_AA5G283600, AALP_AA7G275800, AALP_AA5G048900, AALP_AAs67432U000100, AALP_AA7G090900, AALP_AA8G215400, AALP_AA7G211100, AALP_AA5G230100, AALP_AA8G018300, AALP_AA7G101800, AALP_AA8G453000, AALP_AA1G304000, AALP_AA6G235000, AALP_AA4G140900, AALP_AA4G210300, AALP_AA7G170900, AALP_AA6G150000, AALP_AA7G276200, AALP_AA1G274000, AALP_AA6G227700, AALP_AA8G368300, AALP_AA1G339600, AALP_AA6G214200, AALP_AA7G127400,
AALP_AA2G032800, AALP_AA6G089000, AALP_AA8G018200, AALP_AA5G049900, AALP_AAs41215U000100, AALP_AA6G137500, AALP_AA8G375100, AALP_AA6G121800, AALP_AA3G168000, AALP_AA1G319200, AALP_AA3G242100, AALP_AA6G299900, AALP_AAs50927U000100, AALP_AA1G041800, AALP_AAs62032U000100, AALP_AA3G190500, AALP_AA6G250400, AALP_AA1G223900, AALP_AA2G059400, AALP_AA6G003200, AALP_AA6G323400, AALP_AAs44379U000100, PEP2, AALP_AA6G127500, AALP_AA3G236000,
AALP_AA1G273400, AALP_AA6G103700, AALP_AA3G051000, AALP_AA4G064100, AALP_AA3G332100, AALP_AA5G067200, AALP_AA3G256500, AALP_AA6G230600, AALP_AA8G279000, AALP_AA2G188300, AALP_AA3G144000, AALP_AA6G008100, AALP_AA2G201600, AALP_AA4G075100, AALP_AA3G174500, AALP_AA2G083700, AALP_AA7G125700, AALP_AA3G277600, AALP_AA5G213800, AALP_AA8G503700, AALP_AA5G163500, AALP_AA8G192100, AALP_AA7G042100, AALP_AA6G217400, AALP_AA6G300000,
AALP_AA2G209500, AALP_AA6G287200, AALP_AA2G253900, AALP_AA1G111300, AALP_AA2G178100, AALP_AA6G044600, AALP_AA6G125900, AALP_AA8G024900, AALP_AA3G279300, AALP_AAs46267U000200, AALP_AA5G119700, AALP_AAs72716U000200, AALP_AA3G192400, AALP_AA8G153400, AALP_AA2G131700, AALP_AA5G152600, AALP_AA4G211300, AALP_AA1G219900, AALP_AA4G222200, AALP_AA7G077500, AALP_AA8G303700, AALP_AA5G141600, AALP_AA1G098600, AALP_AA3G001000, AALP_AA6G111500,
AALP_AA5G257200, AALP_AA2G185100, AALP_AA5G155800, AALP_AA3G145000, AALP_AA4G041000, AALP_AA3G211300, AALP_AA8G427700, AALP_AAs52075U000500, AALP_AA5G253500, AALP_AA5G106900, AALP_AA6G143100, AALP_AA5G278100, AALP_AA6G301200, AALP_AA8G173200, AALP_AA3G239000, AALP_AA2G195000, AALP_AA1G138300, AALP_AAs52579U000100, AALP_AA3G116700, AALP_AA6G165000, AALP_AA2G107700, AALP_AA8G510200, AALP_AA1G107800, AALP_AA6G322900, AALP_AA2G120300,
AALP_AA8G465600, AALP_AA6G185600, AALP_AA7G046600, AALP_AA4G178300, AALP_AA8G279800, AALP_AA8G484600, AALP_AA8G494900, AALP_AA2G182300, AALP_AA3G307200, AALP_AA7G142200, AALP_AA7G226900, AALP_AA8G291700, AALP_AA7G002800, AALP_AA8G216400, AALP_AA8G051200, AALP_AA8G428000, AALP_AA4G264400, AALP_AA8G382800, AALP_AA5G163800, AALP_AA8G116200, AALP_AA6G034900, AALP_AA6G212800, AALP_AA2G108300, AALP_AA6G293500, AALP_AA7G146900,
AALP_AA4G112700, AALP_AA7G074400, AALP_AA8G265100, AALP_AA5G259600, AALP_AA4G079300, AALP_AA6G020500, AALP_AA3G114900, AALP_AA3G183800, AALP_AA6G134700, AALP_AA8G045800, AALP_AAs46730U000100, AALP_AA3G042100, AALP_AA1G275200, AALP_AA3G207800, AALP_AA4G154000, AALP_AA8G335800, AALP_AA4G239200, AALP_AA4G272100, AALP_AAs66006U000100, AALP_AA2G016800, AALP_AA8G424600, AALP_AA1G198600, AALP_AA2G191900, AALP_AA3G024800, AALP_AA6G025900,
AALP_AA6G085200, AALP_AAs46247U000100, AALP_AA8G197700, AALP_AA3G292300, AALP_AA8G225400, AALP_AAs60678U000100, AALP_AA1G055400, AALP_AA3G303300, AALP_AA1G088200, AALP_AA3G193600, AALP_AA8G240800, AALP_AA7G018300, AALP_AAs41118U000100, AALP_AA4G119400, AALP_AA1G062200, AALP_AA4G002700, AALP_AAs59482U000400, AALP_AA3G375100, AALP_AA3G251800, AALP_AA7G245700, AALP_AA8G339300, AALP_AA3G364400, AALP_AA3G003800, AALP_AA1G059100, AALP_AA5G098800,
AALP_AAs74477U000200, AALP_AA5G001300, AALP_AA5G156800, AALP_AA2G115500, AALP_AA3G017000, AALP_AA1G311200, AALP_AA2G250800, AALP_AA6G040600, AALP_AA8G478400, AALP_AA6G172800, AALP_AA6G255100, AALP_AA6G350300, AALP_AA3G273300, AALP_AA8G452200, AALP_AA6G176900, AALP_AA7G212200, AALP_AA1G282100, AALP_AA4G131200, AALP_AA8G173300, AALP_AA5G173400, AALP_AA4G265400, AALP_AAs58618U000100, AALP_AA2G190000, AALP_AA2G250500, AALP_AA4G207100,
AALP_AA2G082800, AALP_AA8G137200, AALP_AA4G227600, AALP_AA1G245100, AALP_AA2G059700, AALP_AA4G174900, AALP_AA2G128900, AALP_AA2G073100, AALP_AA8G172000, AALP_AA1G154800, AALP_AAs40229U000100, AALP_AA6G094400, AALP_AA4G066800, AALP_AA5G212600, AALP_AA1G060600, AALP_AA7G243200, AALP_AA3G032300, AALP_AA3G134600, AALP_AA2G107300, AALP_AAs48667U000100, AALP_AA1G141400, AALP_AA1G158200, AALP_AA3G006900, AALP_AA3G102900, AALP_AA8G288800,
AALP_AA6G093800, AALP_AA3G005800, AALP_AA5G008000, AALP_AA1G290400, AALP_AAs70231U000100, AALP_AA1G264700, AALP_AAs62936U000200, AALP_AAs57819U000200, AALP_AA4G020700, AALP_AA3G123000, AALP_AA8G101500, AALP_AA5G150100, AALP_AA5G076000, AALP_AA4G250300, AALP_AA7G232000, AALP_AA6G010200, AALP_AA8G201300, AALP_AA5G100900, AALP_AA6G215100, AALP_AA5G084800, AALP_AA3G209500, AALP_AA1G218600, AALP_AA1G160500, AALP_AA2G262200, AALP_AA1G034600,
AALP_AAs48427U000100, AALP_AA5G280800, AALP_AA8G481300, AALP_AA1G202400, AALP_AAs45023U000300, AALP_AA5G159700, AALP_AA8G457300, AALP_AA3G286800, AALP_AA2G249100, AALP_AA7G129300, AALP_AA5G056800, AALP_AA3G051600, AALP_AA1G064100, AALP_AA2G066900, AALP_AA4G187200, AALP_AA6G021900, AALP_AA1G208700, AALP_AA2G063500, AALP_AA1G318400, AALP_AA4G224200, AALP_AA8G113300, AALP_AA1G313000, AALP_AA8G463700, AALP_AA6G064800, AALP_AA2G115900,
AALP_AA5G114600, AALP_AA8G281000, AALP_AA3G030600, AALP_AA8G371700, AALP_AA3G105800, AALP_AA4G055100, AALP_AA3G126700, AALP_AA6G213200, AALP_AA3G095300, AALP_AA3G355300, AALP_AA8G192200, AALP_AA3G072200, AALP_AA5G097100, AALP_AA8G372100, AALP_AA1G168500, AALP_AA8G369000, AALP_AA6G358000, AALP_AA3G127600, AALP_AAs51042U000100, AALP_AA5G147700, AALP_AA7G171700, AALP_AA6G104500, AALP_AA5G125600, AALP_AAs53075U000100, AALP_AA4G061200,
AALP_AA3G203900, AALP_AA2G157100, AALP_AA3G168600, AALP_AA8G486000, AALP_AA2G144900, AALP_AA4G237800, AALP_AA5G021400, AALP_AA3G298800, AALP_AA7G031900, AALP_AA2G188900, AALP_AA3G027900, AALP_AA1G021400, AALP_AA8G397500, AALP_AA3G130500, AALP_AA5G219000, AALP_AA4G000800, AALP_AA1G305400, AALP_AA5G102500, AALP_AA7G175100, AALP_AA7G143100, AALP_AA1G166700, AALP_AA1G037600, AALP_AAs47067U000100, AALP_AA1G160200, AALP_AA7G162200,
AALP_AA8G202900, AALP_AA8G370900, AALP_AA1G095400, AALP_AA5G211500, AALP_AA3G208000, AALP_AA8G026900, AALP_AA7G047000, AALP_AA5G014100, AALP_AA8G469500, AALP_AA3G226600, AALP_AA7G158800, AALP_AAs74096U000600, AALP_AAs48252U001000, AALP_AA8G111100, AALP_AA8G015000, AALP_AA7G152200, AALP_AA6G027900, AALP_AAs62378U000100, AALP_AA3G097800, AALP_AA8G396900, AALP_AA6G050400, AALP_AA6G329800, AALP_AA5G115800, AALP_AA1G036400, AALP_AA2G022800,
AALP_AA6G228800, AALP_AA8G052900, AALP_AA6G010000, AALP_AA7G168100, AALP_AA6G291400, AALP_AA6G280800, AALP_AA1G043400, AALP_AA3G145800, AALP_AAs69602U000200, AALP_AA5G214400, AALP_AA1G094800, AALP_AA8G413100, AALP_AA1G301300, AALP_AAs62519U000200, AALP_AA3G320700, AALP_AA7G207700, AALP_AAs59482U000200, AALP_AA4G007000, AALP_AA5G161900, AALP_AA3G166700, AALP_AA6G258100, AALP_AA8G042200, AALP_AA8G206800, AALP_AA7G240600, AALP_AA3G244300,
AALP_AA2G259900, AALP_AA8G130000, AALP_AA3G314300, AALP_AA6G169000, AALP_AA3G058300, AALP_AA6G122800, AALP_AA5G141000, AALP_AA5G270100, AALP_AA8G339000, AALP_AA1G331600, AALP_AA1G234600, AALP_AA6G065200, AALP_AA1G200600, AALP_AA1G260000, AALP_AA5G239700, AALP_AA6G343900, AALP_AA3G314800, AALP_AA7G072900, AALP_AA3G328800, AALP_AA8G418500, AALP_AA3G252500, AALP_AA3G356600, AALP_AA2G192800, AALP_AA5G190700, AALP_AA8G430600,
AALP_AA6G097000, AALP_AA7G077600, AALP_AA8G138500, AALP_AA6G215400, AALP_AA8G136200, AALP_AA1G156500, AALP_AA5G035200, AALP_AA8G364900, AALP_AA6G007500, AALP_AAs60093U000200, AALP_AA8G209400, AALP_AA2G054300, AALP_AA4G149700, AALP_AA3G183700, AALP_AA2G075400, AALP_AA8G010400, AALP_AA3G218400, AALP_AA8G462600, AALP_AA3G033700, AALP_AA6G196900, AALP_AA8G377000, AALP_AA1G279300, AALP_AA8G459200, AALP_AA7G145900, AALP_AA6G148300,
AALP_AA8G021300, AALP_AA6G048400, AALP_AA7G229600, AALP_AA6G120500, AALP_AA5G089200, AALP_AA6G102500, AALP_AA4G055500, AALP_AAs47289U000300, AALP_AA8G082000, AALP_AAs63571U000500, AALP_AA5G247000, AALP_AAs50902U000200, AALP_AA7G040200, AALP_AA2G249800, AALP_AA8G134300, AALP_AA7G138800, AALP_AA5G029100, AALP_AA6G311400, AALP_AAs52100U000200, AALP_AAs50914U000100, AALP_AA6G288700, AALP_AA4G114800, AALP_AA2G207400, AALP_AA4G260900, AALP_AA7G165000
